AGORA2 Clostridium viride DSM 6836: Transport, extracellular
Organism: Clostridium viride DSM 6836
114 reactions and 66 genes.

- meso-2,6-Diaminoheptanedioate [extracellular space] + proton [extracellular space] <=> meso-2,6-Diaminoheptanedioate [cytosol] + proton [cytosol]. meso-2,6-Diaminoheptanedioate transport via proton symport, reversible, no gene assigned.
- 3-methyl-2-oxopentanoate [extracellular space] + proton [extracellular space] <=> 3-methyl-2-oxopentanoate [cytosol] + proton [cytosol]. 3-Methyl-2-oxopentanoate transport via proton symport reversible, no gene assigned.
- 4-hydroxybenzoate [extracellular space] + proton [extracellular space] <=> 4-hydroxybenzoate [cytosol] + proton [cytosol]. 4-Hydroxybenzoate transport via proton symport, no gene assigned. MetaNetX MNXR5264.
- 5-Aminopentanoate [extracellular space] + proton [extracellular space] <=> 5-Aminopentanoate [cytosol] + proton [cytosol]. 5-Aminopentanoate transport via proton symport, no gene assigned.
- Acetate [extracellular space] <=> Acetate [cytosol]. acetate transporter, no gene assigned.
- Adenosylcobalamin [extracellular space] + ATP [cytosol] + Water [cytosol] => Adenosylcobalamin [cytosol] + ADP [cytosol] + proton [cytosol] + hydrogenphosphate [cytosol]. Adenosylcobalamin transport via ABC system, encoded by g.240353.CDS.125 and unknown gene and (g.240353.CDS.1573 or g.240353.CDS.446). MetaNetX MNXR79875.
- 2-Oxoglutarate [extracellular space] + proton [extracellular space] <=> 2-Oxoglutarate [cytosol] + proton [cytosol]. 2-oxoglutarate reversible transport via symport, no gene assigned. MetaNetX MNXR599.
- L-alanyl-L-aspartate [extracellular space] + ATP [cytosol] + Water [cytosol] => ADP [cytosol] + L-alanyl-L-aspartate [cytosol] + proton [cytosol] + hydrogenphosphate [cytosol]. L-alanyl-L-aspartate transport via ABC system, encoded by g.240353.CDS.2046 or g.240353.CDS.2150. MetaNetX MNXR66728.
- L-alanyl-L-glutamine [extracellular space] + ATP [cytosol] + Water [cytosol] => ADP [cytosol] + L-alanyl-L-glutamine [cytosol] + proton [cytosol] + hydrogenphosphate [cytosol]. L-alanyl-L-glutamine transport via ABC system, encoded by g.240353.CDS.2046 or g.240353.CDS.2150. MetaNetX MNXR66733.
- L-alanyl-L-glutamate [extracellular space] + ATP [cytosol] + Water [cytosol] => ADP [cytosol] + L-alanyl-L-glutamate [cytosol] + proton [cytosol] + hydrogenphosphate [cytosol]. L-alanyl-L-glutamate transport via ABC system, encoded by g.240353.CDS.2046 or g.240353.CDS.2150. MetaNetX MNXR27782.
- L-alanylglycine [extracellular space] + ATP [cytosol] + Water [cytosol] => ADP [cytosol] + L-alanylglycine [cytosol] + proton [cytosol] + hydrogenphosphate [cytosol]. L-alanylglycine transport via ABC system, encoded by g.240353.CDS.2046 or g.240353.CDS.2150. MetaNetX MNXR66734.
- L-alanyl-L-histidine [extracellular space] + ATP [cytosol] + Water [cytosol] => ADP [cytosol] + L-alanyl-L-histidine [cytosol] + proton [cytosol] + hydrogenphosphate [cytosol]. L-alanyl-L-histidine transport via ABC system, encoded by g.240353.CDS.2046 or g.240353.CDS.2150. MetaNetX MNXR66735.
- L-alanyl-L-leucine [extracellular space] + ATP [cytosol] + Water [cytosol] => ADP [cytosol] + L-alanyl-L-leucine [cytosol] + proton [cytosol] + hydrogenphosphate [cytosol]. L-alanyl-L-leucine transport via ABC system, encoded by g.240353.CDS.2046 or g.240353.CDS.2150. MetaNetX MNXR66736.
- L-alanyl-L-threonine [extracellular space] + ATP [cytosol] + Water [cytosol] => ADP [cytosol] + L-alanyl-L-threonine [cytosol] + proton [cytosol] + hydrogenphosphate [cytosol]. L-alanyl-L-threonine transport via ABC system, encoded by g.240353.CDS.2046 or g.240353.CDS.2150. MetaNetX MNXR79909.
- ATP [cytosol] + Biotin [extracellular space] + Water [cytosol] => ADP [cytosol] + Biotin [cytosol] + proton [cytosol] + hydrogenphosphate [cytosol]. Biotin transport via ABC system, encoded by g.240353.CDS.2220 or g.240353.CDS.1393. MetaNetX MNXR27598.
- ATP [cytosol] + butanesulfonate [extracellular space] + Water [cytosol] => ADP [cytosol] + butanesulfonate [cytosol] + proton [cytosol] + hydrogenphosphate [cytosol]. butanesulfonate transport via ABC system, encoded by unknown gene and g.240353.CDS.86 and unknown gene. MetaNetX MNXR55116.
- Benzamide [extracellular space] + proton [extracellular space] <=> Benzamide [cytosol] + proton [cytosol]. Benzamide transport via proton symport, no gene assigned.
- benzoate [cytosol] => benzoate [extracellular space]. beta-glucuronidase reaction product export Benzoate, no gene assigned.
- calcium(2+) [extracellular space] + proton [cytosol] => calcium(2+) [cytosol] + proton [extracellular space]. Calcium transport via proton antiport, irreversible, no gene assigned. MetaNetX MNXR1036.
- ATP [cytosol] + Cob(I)alamin [extracellular space] + Water [cytosol] => ADP [cytosol] + Cob(I)alamin [cytosol] + proton [cytosol] + hydrogenphosphate [cytosol]. Cob(1)alamin transport via ABC system (EC 3.6.3.33), encoded by g.240353.CDS.125 and (g.240353.CDS.1573 or g.240353.CDS.446) and unknown genes. MetaNetX MNXR81871.
- ATP [cytosol] + Cob(II)alamin [extracellular space] + Water [cytosol] => ADP [cytosol] + Cob(II)alamin [cytosol] + proton [cytosol] + hydrogenphosphate [cytosol]. Cob(II)alamin transport via ABC system, encoded by g.240353.CDS.125 and unknown gene and (g.240353.CDS.446 or g.240353.CDS.1573). MetaNetX MNXR79901.
- ATP [cytosol] + Cadmium [cytosol] + Water [cytosol] => ADP [cytosol] + Cadmium [extracellular space] + proton [cytosol] + hydrogenphosphate [cytosol]. cadmium transport out via ABC system (EC 3.6.3.3, 3.6.3.46), encoded by g.240353.CDS.470 or g.240353.CDS.38 or g.240353.CDS.657 or g.240353.CDS.1639 or g.240353.CDS.1340. MetaNetX MNXR19981.
- cellobiose [extracellular space] + Phosphoenolpyruvate [cytosol] => 6-Phospho-beta-D-glucosyl-(1,4)-D-glucose [cytosol] + Pyruvate [cytosol]. cellobiose transport via PEPPyr PTS, encoded by g.240353.CDS.147 and unknown gene. MetaNetX MNXR66727.
- ATP [cytosol] + L-cysteinylglycine [extracellular space] + Water [cytosol] => ADP [cytosol] + L-cysteinylglycine [cytosol] + proton [cytosol] + hydrogenphosphate [cytosol]. L-cysteinylglycine transport via ABC system, encoded by g.240353.CDS.2046 or g.240353.CDS.2150. MetaNetX MNXR1130.
- ATP [cytosol] + Choline [extracellular space] + Water [cytosol] => ADP [cytosol] + Choline [cytosol] + proton [cytosol] + hydrogenphosphate [cytosol]. choline transport via ABC system, encoded by unknown gene and g.240353.CDS.525 and unknown genes. MetaNetX MNXR1145.
- ATP [cytosol] + Choline sulfate [extracellular space] + Water [cytosol] => ADP [cytosol] + Choline sulfate [cytosol] + proton [cytosol] + hydrogenphosphate [cytosol]. Choline ABC transport, encoded by g.240353.CDS.525 and unknown genes. MetaNetX MNXR1157.
- Carbon dioxide [extracellular space] <=> Carbon dioxide [cytosol]. CO2 Transporter via Diffusion, no gene assigned. MetaNetX MNXR96810.
- Co2+ [cytosol] <=> Co2+ [extracellular space]. cobalt transport in/out via permease (no H+), encoded by g.240353.CDS.1755 or g.240353.CDS.1009. MetaNetX MNXR82021.
- ATP [cytosol] + L-Carnitine [extracellular space] + Water [cytosol] => ADP [cytosol] + L-Carnitine [cytosol] + proton [cytosol] + hydrogenphosphate [cytosol]. L-carnitine transport via ABC system, encoded by g.240353.CDS.525 and unknown genes. MetaNetX MNXR93923.
- chromate [cytosol] + proton [extracellular space] <=> chromate [extracellular space] + proton [cytosol]. chromate transport out via proton antiport, encoded by g.240353.CDS.2026 or g.240353.CDS.2072. MetaNetX MNXR79905.
- D-alanine [extracellular space] + proton [extracellular space] <=> D-alanine [cytosol] + proton [cytosol]. D-Alanine Transport via Proton Symport, encoded by g.240353.CDS.213 or (unknown gene and g.240353.CDS.213). MetaNetX MNXR97135.
- proton [extracellular space] + D-serine [extracellular space] <=> proton [cytosol] + D-serine [cytosol]. d_Serine transport via proton symport, encoded by g.240353.CDS.213. MetaNetX MNXR1803.
- Ethanolamine [extracellular space] + proton [extracellular space] => Ethanolamine [cytosol] + proton [cytosol]. Ethanolamine transport in via proton symport, encoded by g.240353.CDS.387. MetaNetX MNXR1925.
- ATP [cytosol] + ethanesulfonate [extracellular space] + Water [cytosol] => ADP [cytosol] + ethanesulfonate [cytosol] + proton [cytosol] + hydrogenphosphate [cytosol]. ethanesulfonate transport via ABC system, encoded by unknown gene and g.240353.CDS.86 and unknown gene. MetaNetX MNXR68817.
- ATP [cytosol] + Fe2+ [extracellular space] + Water [cytosol] => ADP [cytosol] + Fe2+ [cytosol] + proton [cytosol] + hydrogenphosphate [cytosol]. iron (II) transport via ABC system, encoded by g.240353.CDS.553 or g.240353.CDS.2024. MetaNetX MNXR2211.
- ATP [cytosol] + Fe3+ [extracellular space] + Water [cytosol] => ADP [cytosol] + Fe3+ [cytosol] + proton [cytosol] + hydrogenphosphate [cytosol]. iron (III) transport via ABC system (EC 3.6.3.30), no gene assigned. MetaNetX MNXR2227.
- Folate [extracellular space] + proton [extracellular space] <=> Folate [cytosol] + proton [cytosol]. Folate Transport via Proton Symport, no gene assigned. MetaNetX MNXR99612.
- Formate [extracellular space] <=> Formate [cytosol]. formate transport via diffusion, no gene assigned.
- ATP [cytosol] + L-glutamine [extracellular space] + Water [cytosol] => ADP [cytosol] + L-glutamine [cytosol] + proton [cytosol] + hydrogenphosphate [cytosol]. L-glutamine transport via ABC system (EC 3.6.3.21), encoded by unknown gene and (g.240353.CDS.1540 or g.240353.CDS.1169) and (g.240353.CDS.1540 or g.240353.CDS.1169). MetaNetX MNXR2704.
- ATP [cytosol] + Glycyl-L-asparagine [extracellular space] + Water [cytosol] => ADP [cytosol] + Glycyl-L-asparagine [cytosol] + proton [cytosol] + hydrogenphosphate [cytosol]. Glycyl-L-asparagine transport via ABC system, encoded by g.240353.CDS.2046 or g.240353.CDS.2150. MetaNetX MNXR66738.
- ATP [cytosol] + Glycyl-L-aspartate [extracellular space] + Water [cytosol] => ADP [cytosol] + Glycyl-L-aspartate [cytosol] + proton [cytosol] + hydrogenphosphate [cytosol]. Glycyl-L-aspartate transport via ABC system, encoded by g.240353.CDS.2046 or g.240353.CDS.2150. MetaNetX MNXR66732.
- ATP [cytosol] + glycine betaine [extracellular space] + Water [cytosol] => ADP [cytosol] + glycine betaine [cytosol] + proton [cytosol] + hydrogenphosphate [cytosol]. Glycine betaine transport via ABC system, encoded by g.240353.CDS.694 or (g.240353.CDS.496 or g.240353.CDS.750 or g.240353.CDS.2060). MetaNetX MNXR2744.
- ATP [cytosol] + Gly-Cys [extracellular space] + Water [cytosol] => ADP [cytosol] + Gly-Cys [cytosol] + proton [cytosol] + hydrogenphosphate [cytosol]. Gly-Cys ABC transporter, encoded by g.240353.CDS.2046 or g.240353.CDS.2150. MetaNetX MNXR29608.
- Glycerol [cytosol] <=> Glycerol [extracellular space]. Glycerol Transport via Channel, no gene assigned. MetaNetX MNXR100343.
- ATP [cytosol] + Glycyl-L-glutamine [extracellular space] + Water [cytosol] => ADP [cytosol] + Glycyl-L-glutamine [cytosol] + proton [cytosol] + hydrogenphosphate [cytosol]. Glycyl-L-glutamine transport via ABC system, encoded by g.240353.CDS.2046 or g.240353.CDS.2150. MetaNetX MNXR66739.
- ATP [cytosol] + Glycyl-L-glutamate [extracellular space] + Water [cytosol] => ADP [cytosol] + Glycyl-L-glutamate [cytosol] + proton [cytosol] + hydrogenphosphate [cytosol]. Glycyl-L-glutamate transport via ABC system, encoded by g.240353.CDS.2046 or g.240353.CDS.2150. MetaNetX MNXR66729.
- Glycylleucine [extracellular space] + proton [extracellular space] => Glycylleucine [cytosol] + proton [cytosol]. Transport of Glycylleucine by the Apical Pept1 Amino Acid Transporters, encoded by g.240353.CDS.2046 or g.240353.CDS.2150. MetaNetX MNXR100350.
- ATP [cytosol] + Glycyl-L-methionine [extracellular space] + Water [cytosol] => ADP [cytosol] + Glycyl-L-methionine [cytosol] + proton [cytosol] + hydrogenphosphate [cytosol]. Glycyl-L-methionine transport via ABC system, encoded by g.240353.CDS.2046 or g.240353.CDS.2150. MetaNetX MNXR66730.
- ATP [cytosol] + Glycylphenylalanine [extracellular space] + Water [cytosol] => ADP [cytosol] + Glycylphenylalanine [cytosol] + proton [cytosol] + hydrogenphosphate [cytosol]. Glycyl-L-phenylalanine transport via ABC system, encoded by g.240353.CDS.2046 or g.240353.CDS.2150. MetaNetX MNXR29610.
- ATP [cytosol] + Glycylproline [extracellular space] + Water [cytosol] => ADP [cytosol] + Glycylproline [cytosol] + proton [cytosol] + hydrogenphosphate [cytosol]. Glycyl-L-proline transport via ABC system, encoded by g.240353.CDS.2046 or g.240353.CDS.2150. MetaNetX MNXR27780.
- ATP [cytosol] + Glycyl-L-tyrosine [extracellular space] + Water [cytosol] => ADP [cytosol] + Glycyl-L-tyrosine [cytosol] + proton [cytosol] + hydrogenphosphate [cytosol]. Glycyl-L-tyrosine transport via ABC system, encoded by g.240353.CDS.2046 or g.240353.CDS.2150. MetaNetX MNXR29611.
- Glycine [extracellular space] + proton [extracellular space] <=> Glycine [cytosol] + proton [cytosol]. Glycine Reversible Transport via Proton Symport, encoded by g.240353.CDS.213. MetaNetX MNXR100368.
- Guanine [extracellular space] + proton [extracellular space] => Guanine [cytosol] + proton [cytosol]. guanine transport in via proton symport, no gene assigned.
- Water [extracellular space] <=> Water [cytosol]. H2O Transport via Diffusion, no gene assigned. MetaNetX MNXR98641.
- ATP [cytosol] + Water [cytosol] + Protoheme [extracellular space] => ADP [cytosol] + proton [cytosol] + Protoheme [cytosol] + hydrogenphosphate [cytosol]. Heme transport via ABC system (EC 3.6.3.41), no gene assigned. MetaNetX MNXR76153.
- ATP [cytosol] + Water [cytosol] + hexanesulfonate [extracellular space] => ADP [cytosol] + proton [cytosol] + hexanesulfonate [cytosol] + hydrogenphosphate [cytosol]. hexanesulfonate transport via ABC system, encoded by unknown gene and g.240353.CDS.86 and unknown gene. MetaNetX MNXR79916.
- ATP [cytosol] + Water [cytosol] + Hg2+ [cytosol] => ADP [cytosol] + proton [cytosol] + Hg2+ [extracellular space] + hydrogenphosphate [cytosol]. Mercury (Hg+2) ABC transporter, encoded by g.240353.CDS.1340 or g.240353.CDS.1639 or g.240353.CDS.657 or g.240353.CDS.470 or g.240353.CDS.38. MetaNetX MNXR2956.
- ATP [cytosol] + Water [cytosol] + L-isoleucine [extracellular space] => ADP [cytosol] + proton [cytosol] + L-isoleucine [cytosol] + hydrogenphosphate [cytosol]. L-isoleucine transport via ABC system, encoded by (g.240353.CDS.2239 or g.240353.CDS.2013) or (g.240353.CDS.2041 or g.240353.CDS.2044) or (g.240353.CDS.2177 or g.240353.CDS.2121) or (g.240353.CDS.2170 or g.240353.CDS.2045) or (g.240353.CDS.2067 or g.240353.CDS.2221). MetaNetX MNXR3094.
- ATP [cytosol] + Water [cytosol] + Isethionic acid [extracellular space] => ADP [cytosol] + proton [cytosol] + Isethionic acid [cytosol] + hydrogenphosphate [cytosol]. isethionate transport via ABC system, encoded by unknown gene and g.240353.CDS.86 and unknown gene. MetaNetX MNXR3136.
- L-cysteate(1-) [extracellular space] + ATP [cytosol] + Water [cytosol] => L-cysteate(1-) [cytosol] + ADP [cytosol] + proton [cytosol] + hydrogenphosphate [cytosol]. L-cysteate transport via ABC system, encoded by unknown genes and g.240353.CDS.86. MetaNetX MNXR27800.
- ATP [cytosol] + Water [cytosol] + L-leucine [extracellular space] => ADP [cytosol] + proton [cytosol] + L-leucine [cytosol] + hydrogenphosphate [cytosol]. L-leucine transport via ABC system, encoded by (g.240353.CDS.2013 or g.240353.CDS.2239) or (g.240353.CDS.2041 or g.240353.CDS.2044) or (g.240353.CDS.2177 or g.240353.CDS.2121) or (g.240353.CDS.2170 or g.240353.CDS.2045) or (g.240353.CDS.2221 or g.240353.CDS.2067). MetaNetX MNXR3222.
- Valeric Acid [extracellular space] + proton [extracellular space] <=> Valeric Acid [cytosol] + proton [cytosol]. Valerate Transport via Proton Symport, Reversible, no gene assigned.
- ATP [cytosol] + Water [cytosol] + L-methionyl-L-alanine [extracellular space] => ADP [cytosol] + proton [cytosol] + L-methionyl-L-alanine [cytosol] + hydrogenphosphate [cytosol]. L-methionyl-L-alanine transport via ABC system, encoded by g.240353.CDS.2046 or g.240353.CDS.2150. MetaNetX MNXR79907.
- ATP [cytosol] + Water [cytosol] + D-Methionine [extracellular space] => ADP [cytosol] + proton [cytosol] + D-Methionine [cytosol] + hydrogenphosphate [cytosol]. D-methionine transport via ABC system, encoded by g.240353.CDS.1800 and g.240353.CDS.1918 and unknown gene. MetaNetX MNXR3489.
- ATP [cytosol] + Water [cytosol] + L-Methionine Sulfoxide [extracellular space] => ADP [cytosol] + proton [cytosol] + L-Methionine Sulfoxide [cytosol] + hydrogenphosphate [cytosol]. L-methionine S-oxide transport via ABC system, encoded by unknown gene and g.240353.CDS.1918 and g.240353.CDS.1800. MetaNetX MNXR3496.
- ATP [cytosol] + Water [cytosol] + L-methionine-R-sulfoxide [extracellular space] => ADP [cytosol] + proton [cytosol] + L-methionine-R-sulfoxide [cytosol] + hydrogenphosphate [cytosol]. L-methionine R-oxide transport via ABC system, encoded by g.240353.CDS.1800 and g.240353.CDS.1918 and unknown gene. MetaNetX MNXR27805.
- ATP [cytosol] + Water [cytosol] + L-methionine [extracellular space] => ADP [cytosol] + proton [cytosol] + L-methionine [cytosol] + hydrogenphosphate [cytosol]. L-methionine transport via ABC system, encoded by g.240353.CDS.1800 and unknown gene and g.240353.CDS.1918. MetaNetX MNXR3503.
- Menaquinone 8 [cytosol] <=> Menaquinone 8 [extracellular space]. Menaquinone Secretion/ Uptake (Menaquinone 8), no gene assigned.
- proton [extracellular space] + Mn2+ [extracellular space] => proton [cytosol] + Mn2+ [cytosol]. manganese transport in via proton symport, no gene assigned. MetaNetX MNXR69476.
- ATP [cytosol] + Water [cytosol] + 3-(n-Morpholino)Propanesulfonic Acid [extracellular space] => ADP [cytosol] + proton [cytosol] + 3-(n-Morpholino)Propanesulfonic Acid [cytosol] + hydrogenphosphate [cytosol]. MOPS transport via ABC system, encoded by unknown gene and g.240353.CDS.86 and unknown gene. MetaNetX MNXR79918.
- ATP [cytosol] + Water [cytosol] + methanesulfonate [extracellular space] => ADP [cytosol] + proton [cytosol] + methanesulfonate [cytosol] + hydrogenphosphate [cytosol]. methanesulfonate transport via ABC system (periplasm), encoded by unknown genes and g.240353.CDS.86. MetaNetX MNXR3635.
- proton [cytosol] + Nicotinate [cytosol] <=> proton [extracellular space] + Nicotinate [extracellular space]. Nicotinic acid transport by proton symport reversible, no gene assigned.
- Ammonium [extracellular space] <=> Ammonium [cytosol]. Transport of Ammonium ion (EC 3.2.1.18), no gene assigned. MetaNetX MNXR82602.
- ATP [cytosol] + Water [cytosol] + Nitrate [extracellular space] => ADP [cytosol] + proton [cytosol] + Nitrate [cytosol] + hydrogenphosphate [cytosol]. nitrate transport via ABC system, encoded by g.240353.CDS.392. MetaNetX MNXR19979.
- O2 [extracellular space] <=> O2 [cytosol]. O2 Transport (Diffusion), no gene assigned. MetaNetX MNXR102090.
- octadecanoate (n-C18:0) [extracellular space] <=> octadecanoate (n-C18:0) [cytosol]. Fatty Acid Transport via Diffusion, no gene assigned. MetaNetX MNXR3942.
- ATP [cytosol] + Water [cytosol] + Ornithine [extracellular space] => ADP [cytosol] + proton [cytosol] + Ornithine [cytosol] + hydrogenphosphate [cytosol]. ornithine transport via ABC system (EC 3.6.3.21), encoded by g.240353.CDS.176. MetaNetX MNXR51005.
- ATP [cytosol] + Water [cytosol] + Lead [cytosol] => ADP [cytosol] + proton [cytosol] + Lead [extracellular space] + hydrogenphosphate [cytosol]. Lead (Pb+2) ABC transporter, encoded by g.240353.CDS.1340 or g.240353.CDS.1639 or g.240353.CDS.657 or g.240353.CDS.38 or g.240353.CDS.470. MetaNetX MNXR94339.
- proton [extracellular space] + L-phenylalanine [extracellular space] <=> proton [cytosol] + L-phenylalanine [cytosol]. L-phenylalanine reversible transport via proton symport, no gene assigned. MetaNetX MNXR29122.
- ATP [cytosol] + Water [cytosol] + hydrogenphosphate [extracellular space] => ADP [cytosol] + proton [cytosol] + 2 hydrogenphosphate [cytosol]. phosphate transport via ABC system (EC 3.6.3.27), encoded by g.240353.CDS.1232 and g.240353.CDS.1920 and g.240353.CDS.1080 and g.240353.CDS.1785. MetaNetX MNXR4293.
- proton [extracellular space] + hydrogenphosphate [extracellular space] => proton [cytosol] + hydrogenphosphate [cytosol]. PIt6b irreversible, encoded by g.240353.CDS.579.
- 3 Sodium [extracellular space] + hydrogenphosphate [extracellular space] => 3 Sodium [cytosol] + hydrogenphosphate [cytosol]. PIt7ir, encoded by g.240353.CDS.997.
- proton [cytosol] + Diphosphate [cytosol] => proton [extracellular space] + Diphosphate [extracellular space]. Diphosphate export via proton symport, encoded by g.240353.CDS.579. MetaNetX MNXR29077.
- L-proline [extracellular space] <=> L-proline [cytosol]. Transport of Proline via Pat4, encoded by g.240353.CDS.2229. MetaNetX MNXR4457.
- ATP [cytosol] + Water [cytosol] + L-proline [extracellular space] => ADP [cytosol] + proton [cytosol] + hydrogenphosphate [cytosol] + L-proline [cytosol]. L-proline transport via ABC system, encoded by g.240353.CDS.694 or (g.240353.CDS.2060 or g.240353.CDS.750 or g.240353.CDS.496). MetaNetX MNXR4453.
- proton [extracellular space] + L-proline [extracellular space] => proton [cytosol] + L-proline [cytosol]. L proline transport in via proton symport, encoded by g.240353.CDS.2229.
- Sodium [extracellular space] + L-proline [extracellular space] => Sodium [cytosol] + L-proline [cytosol]. Na+/Proline-L Symporter, encoded by g.240353.CDS.2180 or g.240353.CDS.85. MetaNetX MNXR103197.
- ATP [cytosol] + Water [cytosol] + Putrescine [extracellular space] => ADP [cytosol] + proton [cytosol] + hydrogenphosphate [cytosol] + Putrescine [cytosol]. Putrescine-ABC transport (EC 3.6.3.31), encoded by unknown genes and g.240353.CDS.439 and g.240353.CDS.291 and g.240353.CDS.545 and g.240353.CDS.204. MetaNetX MNXR29076.
- ATP [cytosol] + Water [cytosol] + Pyridoxamine [extracellular space] => ADP [cytosol] + proton [cytosol] + hydrogenphosphate [cytosol] + Pyridoxamine [cytosol]. Pyridoxamine transport via ECF transporter, no gene assigned.
- ATP [cytosol] + Water [cytosol] + Pyridoxine [extracellular space] => ADP [cytosol] + proton [cytosol] + hydrogenphosphate [cytosol] + Pyridoxine [cytosol]. Pyridoxine transport via ECF transporter, no gene assigned.
- ATP [cytosol] + Water [cytosol] + Pyridoxal [extracellular space] => ADP [cytosol] + proton [cytosol] + hydrogenphosphate [cytosol] + Pyridoxal [cytosol]. Pyridoxal transport via ECF transporter, no gene assigned.
- proton [extracellular space] + Riboflavin [extracellular space] <=> proton [cytosol] + Riboflavin [cytosol]. riboflavin transport in via proton symport reversible, encoded by g.240353.CDS.607. MetaNetX MNXR4624.
- proton [extracellular space] + L-serine [extracellular space] <=> proton [cytosol] + L-serine [cytosol]. L-serine reversible transport via proton symport, encoded by g.240353.CDS.213. MetaNetX MNXR104352.
- ATP [cytosol] + Water [cytosol] + Siroheme [extracellular space] => ADP [cytosol] + proton [cytosol] + hydrogenphosphate [cytosol] + Siroheme [cytosol]. Siroheme transport via ABC system, no gene assigned.
- proton [extracellular space] + sulfate [extracellular space] <=> proton [cytosol] + sulfate [cytosol]. sulfate transport in via proton symport, encoded by g.240353.CDS.1335. MetaNetX MNXR4870.
- ATP [cytosol] + Water [cytosol] + Spermidine [extracellular space] => ADP [cytosol] + proton [cytosol] + hydrogenphosphate [cytosol] + Spermidine [cytosol]. spermidine transport via ABC system (EC 3.6.3.31), encoded by unknown genes and g.240353.CDS.291 and g.240353.CDS.439 and g.240353.CDS.545 and g.240353.CDS.204 and unknown gene. MetaNetX MNXR29075.
- proton [extracellular space] + Succinate [extracellular space] <=> proton [cytosol] + Succinate [cytosol]. succinate transport via proton symport, no gene assigned. MetaNetX MNXR4949.
- ATP [cytosol] + Water [cytosol] + sulfoacetate [extracellular space] => ADP [cytosol] + proton [cytosol] + hydrogenphosphate [cytosol] + sulfoacetate [cytosol]. sulfoacetate transport via ABC system, encoded by unknown genes and g.240353.CDS.86. MetaNetX MNXR4964.
- ATP [cytosol] + Water [cytosol] + Taurine [extracellular space] => ADP [cytosol] + proton [cytosol] + hydrogenphosphate [cytosol] + Taurine [cytosol]. taurine transport via ABC system (EC 3.6.3.36), encoded by (g.240353.CDS.86 and unknown genes or g.240353.CDS.392. MetaNetX MNXR4988.
- proton [cytosol] + Thiamin [extracellular space] <=> proton [extracellular space] + Thiamin [cytosol]. Thiamine Transport in via Proton Antiport, no gene assigned. MetaNetX MNXR104829.
- proton [extracellular space] + L-threonine [extracellular space] <=> proton [cytosol] + L-threonine [cytosol]. L-threonine reversible transport via proton symport, no gene assigned. MetaNetX MNXR5067.
- proton [extracellular space] + L-tyrosine [extracellular space] <=> proton [cytosol] + L-tyrosine [cytosol]. L-tyrosine reversible transport via proton symport, no gene assigned. MetaNetX MNXR5180.
- proton [extracellular space] + uracil [extracellular space] <=> proton [cytosol] + uracil [cytosol]. uracil transport in via proton symport reversible, encoded by g.240353.CDS.1053. MetaNetX MNXR5294.
- ATP [cytosol] + Water [cytosol] + L-valine [extracellular space] => ADP [cytosol] + proton [cytosol] + hydrogenphosphate [cytosol] + L-valine [cytosol]. L-valine transport via ABC system, encoded by (g.240353.CDS.2239 or g.240353.CDS.2013) or (g.240353.CDS.2044 or g.240353.CDS.2041) or (g.240353.CDS.2177 or g.240353.CDS.2121) or (g.240353.CDS.2045 or g.240353.CDS.2170) or (g.240353.CDS.2221 or g.240353.CDS.2067). MetaNetX MNXR5322.
- ATP [cytosol] + Water [cytosol] + Zinc [extracellular space] => ADP [cytosol] + proton [cytosol] + hydrogenphosphate [cytosol] + Zinc [cytosol]. zinc transport via ABC system (EC 3.6.3.5), encoded by unknown gene and g.240353.CDS.2085 and unknown gene. MetaNetX MNXR5385.
- Chloride [extracellular space] <=> Chloride [cytosol]. Major Facilitator(MFS) TCDB:2.A.1.14.6, encoded by g.240353.CDS.359. MetaNetX MNXR1218.
- ATP [cytosol] + Cu2+ [extracellular space] + Water [cytosol] => ADP [cytosol] + Cu2+ [cytosol] + proton [cytosol] + hydrogenphosphate [cytosol]. Copper transport via ABC system (EC 3.6.3.4), encoded by g.240353.CDS.1340 or g.240353.CDS.1639 or g.240353.CDS.657 or g.240353.CDS.38 or g.240353.CDS.470. MetaNetX MNXR19990.
- ATP [cytosol] + Cu2+ [cytosol] + Water [cytosol] => ADP [cytosol] + Cu2+ [extracellular space] + proton [cytosol] + hydrogenphosphate [cytosol]. Copper export via ATPase (EC 3.6.3, 3.6.3.4), encoded by g.240353.CDS.657 or g.240353.CDS.38 or g.240353.CDS.470 or g.240353.CDS.1340 or g.240353.CDS.1639. MetaNetX MNXR19990.
- potassium [extracellular space] <=> potassium [cytosol]. potassium transport via uniport reversible (facilitated diffusion), no gene assigned. MetaNetX MNXR3189.
- proton [extracellular space] + potassium [cytosol] => proton [cytosol] + potassium [extracellular space]. potassium proton antiporter irreversible, encoded by g.240353.CDS.191 or g.240353.CDS.2199 or (g.240353.CDS.744 or g.240353.CDS.2083).
- ATP [cytosol] + Water [cytosol] + L-lysine [extracellular space] => ADP [cytosol] + proton [cytosol] + L-lysine [cytosol] + hydrogenphosphate [cytosol]. L-lysine transport via ABC system (EC 3.6.3.21), encoded by g.240353.CDS.176. MetaNetX MNXR3354.
- proton [extracellular space] + L-lysine [cytosol] <=> proton [cytosol] + L-lysine [extracellular space]. L-lysine transport out via proton antiport reversible, encoded by g.240353.CDS.1522. MetaNetX MNXR3355.
- ATP [cytosol] + Water [cytosol] + magnesium [extracellular space] => ADP [cytosol] + proton [cytosol] + magnesium [cytosol] + hydrogenphosphate [cytosol]. magnesium transport via ABC system (EC 3.6.3.2), no gene assigned. MetaNetX MNXR3513.
- magnesium [cytosol] <=> magnesium [extracellular space]. magnesium transport in/out via permease (no H+), encoded by g.240353.CDS.1755 or g.240353.CDS.1009. MetaNetX MNXR3516.